A KEGG organism pathway
Organism: Mangifera indica (mango) (Eukaryotes > Plants > Eudicots > Sumac family)
Projected from a reference pathway through KEGG orthologs, so not all of it need apply to this organism.

Reaction sequence 1
1. 5-Phospho-alpha-D-ribose 1-diphosphate <=> 1-(5-Phospho-D-ribosyl)-ATP. 1-(5-Phospho-D-ribosyl)-ATP + Diphosphate <=> ATP + 5-Phospho-alpha-D-ribose 1-diphosphate (R01071, EC 2.4.2.17). Catalysed by ATP phosphoribosyltransferase: 123193145, 123213839.
2. 1-(5-Phospho-D-ribosyl)-ATP => Phosphoribosyl-AMP. 1-(5-Phospho-D-ribosyl)-ATP + H2O <=> Phosphoribosyl-AMP + Diphosphate (R04035, EC 3.6.1.31). Catalysed by phosphoribosyl-AMP cyclohydrolase / phosphoribosyl-ATP pyrophosphohydrolase: 123196952.
3. Phosphoribosyl-AMP => 5-(5-Phospho-D-ribosylaminoformimino)-1-(5-phosphoribosyl)-imidazole-4-carboxamide. Phosphoribosyl-AMP + H2O <=> 5-(5-Phospho-D-ribosylaminoformimino)-1-(5-phosphoribosyl)-imidazole-4-carboxamide (R04037, EC 3.5.4.19). Catalysed by phosphoribosyl-AMP cyclohydrolase / phosphoribosyl-ATP pyrophosphohydrolase: 123196952.
4. 5-(5-Phospho-D-ribosylaminoformimino)-1-(5-phosphoribosyl)-imidazole-4-carboxamide <=> N-(5'-Phospho-D-1'-ribulosylformimino)-5-amino-1-(5''-phospho-D-ribosyl)-4-imidazolecarboxamide (R04640, EC 5.3.1.16). Catalysed by phosphoribosylformimino-5-aminoimidazole carboxamide ribotide isomerase: 123196705.
5. N-(5'-Phospho-D-1'-ribulosylformimino)-5-amino-1-(5''-phospho-D-ribosyl)-4-imidazolecarboxamide => D-erythro-1-(Imidazol-4-yl)glycerol 3-phosphate. N-(5'-Phospho-D-1'-ribulosylformimino)-5-amino-1-(5''-phospho-D-ribosyl)-4-imidazolecarboxamide + L-Glutamine <=> D-erythro-1-(Imidazol-4-yl)glycerol 3-phosphate + 1-(5'-Phosphoribosyl)-5-amino-4-imidazolecarboxamide + L-Glutamate (R04558, EC 4.3.2.10). Catalysed by imidazole glycerol-phosphate synthase: 123193965, 123201884, 123207492.
6. D-erythro-1-(Imidazol-4-yl)glycerol 3-phosphate => 3-(Imidazol-4-yl)-2-oxopropyl phosphate. D-erythro-1-(Imidazol-4-yl)glycerol 3-phosphate <=> 3-(Imidazol-4-yl)-2-oxopropyl phosphate + H2O (R03457, EC 4.2.1.19). Catalysed by imidazoleglycerol-phosphate dehydratase: 123212522.
7. 3-(Imidazol-4-yl)-2-oxopropyl phosphate <=> L-Histidinol phosphate. L-Histidinol phosphate + 2-Oxoglutarate <=> 3-(Imidazol-4-yl)-2-oxopropyl phosphate + L-Glutamate (R03243, EC 2.6.1.9). Catalysed by histidinol-phosphate aminotransferase: 123209468, 123224678.
8. L-Histidinol phosphate => L-Histidinol. L-Histidinol phosphate + H2O <=> L-Histidinol + Orthophosphate (R03013, EC 3.1.3.15). Catalysed by inositol-phosphate phosphatase / L-galactose 1-phosphate phosphatase / histidinol-phosphatase: 123213625.
9. L-Histidinol => L-Histidinal. L-Histidinol + NAD+ <=> L-Histidinal + NADH + H+ (R03012, EC 1.1.1.23). Catalysed by histidinol dehydrogenase: 123205295, 123205297, 123205315, 123205341, 123218024, 123227082, 123227126.
10. L-Histidinal => L-Histidine. L-Histidinal + H2O + NAD+ <=> L-Histidine + NADH + H+ (R01163, EC 1.1.1.23). Catalysed by histidinol dehydrogenase: 123205295, 123205297, 123205315, 123205341, 123218024, 123227082, 123227126.

Further reactions
- L-Glutamate + L-Cysteine => gamma-L-Glutamyl-L-cysteine. ATP + L-Glutamate + L-Cysteine <=> ADP + Orthophosphate + gamma-L-Glutamyl-L-cysteine (R00894, EC 6.3.2.2). Catalysed by glutamate---cysteine ligase: 123204691, 123212125.
- Imidazole-4-acetaldehyde => Imidazole-4-acetate. Imidazole-4-acetaldehyde + NAD+ + H2O <=> Imidazole-4-acetate + NADH + H+ (R04065, EC 1.2.1.3). Catalysed by aldehyde dehydrogenase (NAD+): 123202741, 123206924, 123207162, 123207335, 123212096, 123212739, 123217511, 123224790, 123225366, 123227700, 123229225; aldehyde dehydrogenase family 7 member A1: 123211867, 123218758.
- Carnosine => beta-Alanyl-N(pi)-methyl-L-histidine. S-Adenosyl-L-methionine + Carnosine <=> S-Adenosyl-L-homocysteine + beta-Alanyl-N(pi)-methyl-L-histidine (R02144, EC 2.1.1.22). Catalysed by carnosine N-methyltransferase: 123195772.

The pathway described above: Histidine metabolism - Mangifera indica (mango)
KEGG pathway minc00340
Class: Metabolism > Amino acid metabolism

Modules complete in this genome
- Histidine biosynthesis, PRPP => histidine (M00026)
